External stimuli response > light > red/far red light > substrate adaptor module of CUL4-DDB1 ubiquitin ligase complex > component COP1
Marchantia polymorpha, MapMan bin assignment (PLAZA 5.0)

Identifier: 26.1.1.3.1
Parent bin: External stimuli response > light > red/far red light > substrate adaptor module of CUL4-DDB1 ubiquitin ligase complex

Genes assigned to this bin (1):
- Mapoly0143s0030
